L-histidine degradation into L-glutamate in Paraburkholderia phenazinium

Class: Amino-acid degradation. Proteins placed by automatic annotation (unreviewed entries).

Sub-pathway: N-formimidoyl-L-glutamate from L-histidine
Step 1 of 3: histidine ammonia-lyase (EC 4.3.1.3). Genes: hutH (SAMN05444165_3711, A0A1N6KJI6)
  L-histidine = trans-urocanate + NH4(+) [RHEA:21232]
Step 2 of 3: urocanate hydratase (EC 4.2.1.49). Genes: hutU (SAMN05444165_3713, A0A1N6KIW4)
  4-imidazolone-5-propanoate = trans-urocanate + H2O [RHEA:13101]
Step 3 of 3: imidazolonepropionase (EC 3.5.2.7). Genes: hutI (SAMN05444165_3715, A0A1N6KIX2)
  4-imidazolone-5-propanoate + H2O = N-formimidoyl-L-glutamate [RHEA:23660]

Sub-pathway: L-glutamate from N-formimidoyl-L-glutamate (hydrolase route)
Step 1 of 1: formimidoylglutamase (EC 3.5.3.8). Genes: hutG (SAMN05444165_2785, A0A1N6J4Q3)
  N-formimidoyl-L-glutamate + H2O = formamide + L-glutamate [RHEA:22492]
